A KEGG organism pathway
Organism: Novosphingobium humi (Prokaryotes > Bacteria > Alphaproteobacteria > Novosphingobium)
Derived from the reference map by orthology, which does not show that the pathway is active here.
Only part of this genome's gene assignments is listed here.

[Genes]
  PQ457_20250: glycoside hydrolase family 2 TIM barrel-domain containing protein [K01190; EC 3.2.1.23]
  PQ457_17410: glycoside hydrolase family 95 protein [K15923; EC 3.2.1.51]

The pathway described above: Other glycan degradation - Novosphingobium humi
KEGG pathway nhum00511
Class: Metabolism > Glycan biosynthesis and metabolism
